A KEGG organism pathway
Organism: Brucella pseudintermedia (Prokaryotes > Bacteria > Alphaproteobacteria > Brucella)
Projected from a reference pathway through KEGG orthologs, so not all of it need apply to this organism.

## Reaction sequence 1
Step 1: Pyruvate + Thiamin diphosphate => 2-(alpha-Hydroxyethyl)thiamine diphosphate. Pyruvate + Thiamin diphosphate <=> 2-(alpha-Hydroxyethyl)thiamine diphosphate + CO2 (R00014, EC 1.2.4.1). Catalysed by pyruvate dehydrogenase E1 component subunit alpha: pdhA (NIK97_03395); pyruvate dehydrogenase E1 component subunit beta: NIK97_03390.
Step 2: 2-(alpha-Hydroxyethyl)thiamine diphosphate + Enzyme N6-(lipoyl)lysine <=> [Dihydrolipoyllysine-residue acetyltransferase] S-acetyldihydrolipoyllysine + Thiamin diphosphate (R03270, EC 1.2.4.1). Catalysed by pyruvate dehydrogenase E1 component subunit alpha: pdhA; pyruvate dehydrogenase E1 component subunit beta: NIK97_03390.
Step 3: [Dihydrolipoyllysine-residue acetyltransferase] S-acetyldihydrolipoyllysine <=> Acetyl-CoA + Enzyme N6-(dihydrolipoyl)lysine. Acetyl-CoA + Enzyme N6-(dihydrolipoyl)lysine <=> CoA + [Dihydrolipoyllysine-residue acetyltransferase] S-acetyldihydrolipoyllysine (R02569, EC 2.3.1.12). Catalysed by pyruvate dehydrogenase E2 component (dihydrolipoyllysine-residue acetyltransferase): NIK97_03385, NIK97_17730.
Alternative to steps 1-3: Pyruvate => Acetyl-CoA. Pyruvate + CoA + NAD+ <=> Acetyl-CoA + CO2 + NADH + H+ (R00209, EC 1.2.1.104). Catalysed by pyruvate dehydrogenase E1 component subunit alpha: pdhA; pyruvate dehydrogenase E1 component subunit beta: NIK97_03390; dihydrolipoyl dehydrogenase: lpdA (NIK97_03375), lpdA (NIK97_08405), lpdA (NIK97_12740); pyruvate dehydrogenase E2 component (dihydrolipoyllysine-residue acetyltransferase): NIK97_03385, NIK97_17730.
Step 4: Enzyme N6-(dihydrolipoyl)lysine <=> Enzyme N6-(lipoyl)lysine. Enzyme N6-(dihydrolipoyl)lysine + NAD+ <=> Enzyme N6-(lipoyl)lysine + NADH + H+ (R07618, EC 1.8.1.4). Catalysed by dihydrolipoyl dehydrogenase: lpdA.

## Reaction sequence 2
Step 1: (S)-Malate <=> Pyruvate + CO2. (S)-Malate + NADP+ <=> Pyruvate + CO2 + NADPH + H+ (R00216, EC 1.1.1.40). Catalysed by malate dehydrogenase (oxaloacetate-decarboxylating)(NADP+): NIK97_03185, NIK97_10120.
Step 2: Pyruvate <=> Phosphoenolpyruvate. ATP + Pyruvate + Orthophosphate <=> AMP + Phosphoenolpyruvate + Diphosphate (R00206, EC 2.7.9.1). Catalysed by pyruvate, orthophosphate dikinase: ppdK (NIK97_00030).

## Further reactions
Acetyl phosphate <=> Acetate. ATP + Acetate <=> ADP + Acetyl phosphate (R00315, EC 2.7.2.1). Catalysed by acetate kinase: NIK97_18695.
Oxaloacetate <=> (S)-Malate. (S)-Malate + NAD+ <=> Oxaloacetate + NADH + H+ (R00342, EC 1.1.1.37). Catalysed by malate dehydrogenase: mdh (NIK97_08445).
Phosphoenolpyruvate => Pyruvate. ATP + Pyruvate <=> ADP + Phosphoenolpyruvate (R00200, EC 2.7.1.40). Catalysed by pyruvate kinase: pyk (NIK97_07325).
Acetate <=> Acetyl adenylate. ATP + Acetate <=> Diphosphate + Acetyl adenylate (R00316, EC 6.2.1.1). Catalysed by acetyl-CoA synthetase: acs (NIK97_07605), NIK97_14565.
Acetyl adenylate <=> Acetyl-CoA. Acetyl adenylate + CoA <=> AMP + Acetyl-CoA (R00236, EC 6.2.1.1). Catalysed by acetyl-CoA synthetase: acs, NIK97_14565.
Acetyl-CoA => Acetoacetyl-CoA. 2 Acetyl-CoA <=> CoA + Acetoacetyl-CoA (R00238, EC 2.3.1.9). Catalysed by acetyl-CoA C-acetyltransferase: NIK97_07415, NIK97_14575, NIK97_19200.
Acetyl-CoA => (S)-Malate. (S)-Malate + CoA <=> Acetyl-CoA + H2O + Glyoxylate (R00472, EC 2.3.3.9). Catalysed by malate synthase: NIK97_06820.
Pyruvate => Oxaloacetate. ATP + Pyruvate + HCO3- <=> ADP + Orthophosphate + Oxaloacetate (R00344, EC 6.4.1.1). Catalysed by pyruvate carboxylase: pyc (NIK97_07475).
Acetate <=> Acetyl-CoA. Succinyl-CoA + Acetate <=> Acetyl-CoA + Succinate (R10343, EC 2.8.3.18). Catalysed by succinyl-CoA:acetate CoA-transferase: NIK97_02965.
Acetyl-CoA => Malonyl-CoA. ATP + Acetyl-CoA + HCO3- <=> ADP + Orthophosphate + Malonyl-CoA (R00742, EC 6.4.1.2). Catalysed by acetyl-CoA carboxylase, biotin carboxylase subunit: accC (NIK97_02245); acetyl-CoA carboxylase carboxyl transferase subunit alpha: NIK97_08570; acetyl-CoA carboxylase carboxyl transferase subunit beta: accD (NIK97_08890); acetyl-CoA carboxylase biotin carboxyl carrier protein: accB (NIK97_02250).
Acetyl-CoA => alpha-Isopropylmalate. alpha-Isopropylmalate + CoA <=> Acetyl-CoA + 3-Methyl-2-oxobutanoic acid + H2O (R01213, EC 2.3.3.13). Catalysed by 2-isopropylmalate synthase: cimA (NIK97_00895), leuA (NIK97_05575), leuA (NIK97_15165).
(R)-Lactate => Pyruvate. (R)-Lactate + 2 Ferricytochrome c <=> Pyruvate + 2 Ferrocytochrome c + 2 H+ (R00197, EC 1.1.2.4). Catalysed by D-lactate dehydrogenase (cytochrome): NIK97_04755, NIK97_18305.
Oxaloacetate <=> Phosphoenolpyruvate. ATP + Oxaloacetate <=> ADP + Phosphoenolpyruvate + CO2 (R00341, EC 4.1.1.49). Catalysed by phosphoenolpyruvate carboxykinase (ATP): NIK97_08815.
Phosphoenolpyruvate => Pyruvate. Nucleoside triphosphate + Pyruvate <=> NDP + Phosphoenolpyruvate (R02320, EC 2.7.1.40). Catalysed by pyruvate kinase: pyk.
(S)-Malate <=> Fumarate. (S)-Malate <=> Fumarate + H2O (R01082, EC 4.2.1.2). Catalysed by fumarate hydratase, class I: NIK97_02500; fumarate hydratase, class II: fumC (NIK97_14885).
(S)-Lactate => Pyruvate. (S)-Lactate + 2 Ferricytochrome c <=> Pyruvate + 2 Ferrocytochrome c + 2 H+ (R00196, EC 1.1.2.3). Catalysed by L-lactate dehydrogenase (cytochrome): NIK97_05900.
Ethanol <=> Acetaldehyde. Ethanol + NADP+ <=> Acetaldehyde + NADPH + H+ (R00746, EC 1.1.1.2). Catalysed by alcohol dehydrogenase (NADP+): NIK97_13030.
Acetaldehyde <=> Acetate. Acetaldehyde + NAD+ + H2O <=> Acetate + NADH + H+ (R00710, EC 1.2.1.3). Catalysed by aldehyde dehydrogenase (NAD+): NIK97_06625, NIK97_20085.
Acetaldehyde <=> Acetate. Acetaldehyde + NADP+ + H2O <=> Acetate + NADPH + H+ (R00711, EC 1.2.1.-). Catalysed by aldehyde dehydrogenase: NIK97_10380.
Ethanol <=> Acetaldehyde. Ethanol + NAD+ <=> Acetaldehyde + NADH + H+ (R00754, EC 1.1.1.1). Catalysed by S-(hydroxymethyl)glutathione dehydrogenase / alcohol dehydrogenase: NIK97_10055; alcohol dehydrogenase, propanol-preferring: adhP (NIK97_10385).
(R)-S-Lactoylglutathione => (R)-Lactate. (R)-S-Lactoylglutathione + H2O <=> Glutathione + (R)-Lactate (R01736, EC 3.1.2.6). Catalysed by hydroxyacylglutathione hydrolase: NIK97_05325, gloB (NIK97_08480).
(R)-Lactaldehyde <=> Methylglyoxal. (R)-Lactaldehyde + NAD+ <=> Methylglyoxal + NADH + H+ (R02527, EC 1.1.1.79). Catalysed by glyoxylate/hydroxypyruvate reductase: NIK97_09420.
(R)-S-Lactoylglutathione <=> Methylglyoxal. (R)-S-Lactoylglutathione <=> Glutathione + Methylglyoxal (R02530, EC 4.4.1.5). Catalysed by lactoylglutathione lyase: gloA (NIK97_04090), NIK97_09670.

## Compounds on the reference map, across all species
Pyruvate; Acetyl-CoA; Acetate; Oxaloacetate; Succinate; Formate; Thiamin diphosphate; Phosphoenolpyruvate; Malonyl-CoA; Acetaldehyde; Fumarate; (S)-Malate; (S)-Lactate; Acetyl phosphate; (R)-Lactate; Acetoacetyl-CoA; (S)-Lactaldehyde; Ethanol; Methylglyoxal; (R)-Lactaldehyde; (R)-2-Hydroxybutane-1,2,4-tricarboxylate; (R)-2-Ethylmalate; alpha-Isopropylmalate; Acetylenedicarboxylate; (R)-S-Lactoylglutathione; 2-Hydroxyethylenedicarboxylate; 2-(alpha-Hydroxyethyl)thiamine diphosphate; Acetyl adenylate; 2-Propylmalate; Enzyme N6-(lipoyl)lysine; Enzyme N6-(dihydrolipoyl)lysine; [Dihydrolipoyllysine-residue acetyltransferase] S-acetyldihydrolipoyllysine

This pathway is Pyruvate metabolism - Brucella pseudintermedia.
KEGG pathway bpsn00620
Class: Metabolism > Carbohydrate metabolism

## Modules complete in this genome
Pyruvate oxidation, pyruvate => acetyl-CoA (M00307)
CAM (Crassulacean acid metabolism), light (M00169)

## Related pathways
Glycolysis / Gluconeogenesis; Citrate cycle (TCA cycle); Fatty acid biosynthesis; Alanine, aspartate and glutamate metabolism; Glycine, serine and threonine metabolism; Valine, leucine and isoleucine biosynthesis; Lysine biosynthesis; Glyoxylate and dicarboxylate metabolism; Propanoate metabolism; Butanoate metabolism; Nicotinate and nicotinamide metabolism
